D-Alanine metabolism in Shewanella putrefaciens (strain CN-32 / ATCC BAA-453)
Subsystem of Path2Models BMID000000141280, a genome-scale metabolic model of Shewanella putrefaciens (strain CN-32 / ATCC BAA-453). It holds 2 reactions and 4 genes.
The model assigns no subsystems; reactions are grouped by the KEGG pathway of their KEGG reaction, so a group may be only a fragment of its pathway. Arrows are two-way because the pipeline did not curate directions.

1. D-alanine:D-alanine ligase (ADP-forming), EC 6.3.2.4
   H(+) + D-alanyl-D-alanine + ADP + phosphate ⇌ 2 D-alanine zwitterion + ATP  (intracellular)
   Genes: Sputcn32_1801 or MetaCyc_GHAP_1847_MONOMER

2. alanine racemase, EC 5.1.1.1
   D-alanine zwitterion ⇌ L-alanine zwitterion  (intracellular)
   Genes: Sputcn32_0759 or MetaCyc_GHAP_774_MONOMER